Pathway: Glycosaminoglycan biosynthesis - keratan sulfate - Prionailurus bengalensis (leopard cat)
KEGG pathway pbg00533
Organism: Prionailurus bengalensis (leopard cat) (Eukaryotes > Animals > Mammals > Carnivora)
Derived from the reference map by orthology, which does not show that the pathway is active here.
Class: Metabolism > Glycan biosynthesis and metabolism

[Genes]
  FUT8 (122469227): alpha-(1,6)-fucosyltransferase [K00717; EC 2.4.1.68]
  B3GNT2 (122496894): N-acetyllactosaminide beta-1,3-N-acetylglucosaminyltransferase 2 [K00741; EC 2.4.1.149]
  ST3GAL1 (122495837): CMP-N-acetylneuraminate-beta-galactosamide- alpha-2,3-sialyltransferase 1 [K00780; EC 2.4.3.2, 2.4.3.4]
  ST3GAL3 (122480388): CMP-N-acetylneuraminate-beta-1,4-galactoside alpha-2,3-sialyltransferase isoform X1 [K00781; EC 2.4.3.6]
  CHST1 (122483741): carbohydrate sulfotransferase 1 [K01022; EC 2.8.2.21]
  ST3GAL2 (122494448): CMP-N-acetylneuraminate-beta-galactosamide- alpha-2,3-sialyltransferase 2 [K03368; EC 2.4.3.2, 2.4.3.4]
  CHST2 (122491899): carbohydrate 6-sulfotransferase 2 [K04745; EC 2.8.2.-]
  CHST4 (122495207): carbohydrate 6-sulfotransferase 4 [K04746; EC 2.8.2.-]
  B4GALT1 (122475074): beta-1,4-galactosyltransferase 1 isoform X1 [K07966; EC 2.4.1.22, 2.4.1.90, 2.4.1.38, 2.4.1.-]
  B4GALT2 (122480394): beta-1,4-galactosyltransferase 2 isoform X1 [K07967; EC 2.4.1.22, 2.4.1.90, 2.4.1.38, 2.4.1.-]
  B4GALT3 (122476526): beta-1,4-galactosyltransferase 3 [K07968; EC 2.4.1.90, 2.4.1.38, 2.4.1.-]
  B4GALT4 (122491467): beta-1,4-galactosyltransferase 4 isoform X1 [K07969; EC 2.4.1.90, 2.4.1.275, 2.4.1.-]
  B3GNT7 (122481895): beta-1,3-N-acetylglucosaminyltransferase 7 [K09664; EC 2.4.1.-]
  CHST6 (122494476): carbohydrate 6-sulfotransferase 6 [K09671; EC 2.8.2.-]
